Heme O biosynthesis in Brumimicrobium salinarum

Class: Porphyrin-containing compound metabolism. Proteins placed by automatic annotation (unreviewed entries).

Sub-pathway: heme O from protoheme
Step 1 of 1: heme o synthase (EC 2.5.1.141). Genes: cyoE (CW751_14005, A0A2I0QZE8)
  heme b + (2E,6E)-farnesyl diphosphate + H2O = Fe(II)-heme o + diphosphate [RHEA:28070]
